1686285.3 (emmamglass/ProbioticsAndWomensHealth): Caprolactam degradation
Organism: Leucobacter massiliensis
3 reactions and 4 genes.
The model file names no subsystems; reactions are grouped by the subsystem or pathway that their identifiers have in BiGG, VMH, KEGG or MetaCyc, so a group may be only a fragment of its pathway.
Identifiers like tgr:Tgr7_1680 are KEGG genes, often of other species, which seem to stand in for this genome's matching genes.

reaction | equation | compartment | EC | gene rule | PMID
rxn04023_c: N-cyclohexylformamide hydro-lyase | N-Cyclohexylformamide + H+ <=> Cyclohexyl isocyanide + H2O | cytosol | 4.2.1.103 | tgr:Tgr7_1680 | -
rxn02663_c: epsilon-Caprolactone lactonohydrolase | 2-Oxepanone + H2O => 6-Hydroxyhexanoate + H+ | cytosol | 3.1.1.-, 3.1.1.17 | kqi:F1D05_35810 or lmoi:VV02_16325 | -
rxn03455_c: 6-Oxohexanoate:NADP oxidoreductase | 6-Oxohexanoate + H2O + NADP <=> Adipate + NADPH + 2 H+ | cytosol | 1.2.1.4, 1.2.1.63 | leb:G7066_05385 | -

Genes: tgr:Tgr7_1680, kqi:F1D05_35810, lmoi:VV02_16325, leb:G7066_05385